O-Antigen nucleotide sugar biosynthesis - Desulfatibacillum aliphaticivorans
KEGG pathway dal00541
Organism: Desulfatibacillum aliphaticivorans (Prokaryotes > Bacteria > Thermodesulfobacteriota > Desulfatibacillum)
Derived from the reference map by orthology, which does not show that the pathway is active here.
Class: Metabolism > Glycan biosynthesis and metabolism

[CMP-KDO biosynthesis, ribulose-5P => CMP-KDO (module M00063, complete in this genome)]
1. D-Ribulose 5-phosphate <=> D-Arabinose 5-phosphate. D-Arabinose 5-phosphate <=> D-Ribulose 5-phosphate (R01530, EC 5.3.1.13). Catalysed by arabinose-5-phosphate isomerase: Dalk_3447.
2. D-Arabinose 5-phosphate => 3-Deoxy-D-manno-octulosonate 8-phosphate. 3-Deoxy-D-manno-octulosonate 8-phosphate + Orthophosphate <=> Phosphoenolpyruvate + D-Arabinose 5-phosphate + H2O (R03254, EC 2.5.1.55). Catalysed by 2-dehydro-3-deoxyphosphooctonate aldolase (KDO 8-P synthase): Dalk_1366.
3. 3-Deoxy-D-manno-octulosonate 8-phosphate => 3-Deoxy-D-manno-octulosonate. 3-Deoxy-D-manno-octulosonate 8-phosphate + H2O <=> 3-Deoxy-D-manno-octulosonate + Orthophosphate (R03350, EC 3.1.3.45). Catalysed by 3-deoxy-D-manno-octulosonate 8-phosphate phosphatase (KDO 8-P phosphatase): Dalk_1365.
4. 3-Deoxy-D-manno-octulosonate => CMP-3-deoxy-D-manno-octulosonate. CTP + 3-Deoxy-D-manno-octulosonate <=> Diphosphate + CMP-3-deoxy-D-manno-octulosonate (R03351, EC 2.7.7.38). Catalysed by 3-deoxy-manno-octulosonate cytidylyltransferase (CMP-KDO synthetase): Dalk_0115.

[dTDP-L-Rha biosynthesis, Glc-1P => dTDP-L-Rha (module M00793, complete in this genome)]
1. D-Glucose 1-phosphate => dTDP-glucose. dTTP + D-Glucose 1-phosphate <=> Diphosphate + dTDP-glucose (R02328, EC 2.7.7.24). Catalysed by glucose-1-phosphate thymidylyltransferase: Dalk_1488.
2. dTDP-glucose => dTDP-4-oxo-6-deoxy-D-glucose. dTDP-glucose <=> dTDP-4-oxo-6-deoxy-D-glucose + H2O (R06513, EC 4.2.1.46). Catalysed by dTDP-glucose 4,6-dehydratase: Dalk_0475.
3. dTDP-4-oxo-6-deoxy-D-glucose <=> dTDP-4-dehydro-beta-L-rhamnose (R06514, EC 5.1.3.13). Catalysed by dTDP-4-dehydrorhamnose 3,5-epimerase: Dalk_1489.
4. dTDP-4-dehydro-beta-L-rhamnose => dTDP-L-rhamnose. dTDP-L-rhamnose + NADP+ <=> dTDP-4-dehydro-beta-L-rhamnose + NADPH + H+ (R02777, EC 1.1.1.133). Catalysed by dTDP-4-dehydrorhamnose reductase: Dalk_2507.

[ADP-LDmanHep biosynthesis, sedoheptulose-7P => ADP-LDmanHep (module M00064, partly present)]
1. Sedoheptulose 7-phosphate <=> D-glycero-beta-D-manno-Heptose 7-phosphate (R05645, EC 5.3.1.28). Catalysed by D-sedoheptulose 7-phosphate isomerase: Dalk_1695, Dalk_4349.
2. D-glycero-beta-D-manno-Heptose 7-phosphate => D-glycero-beta-D-manno-Heptose 1,7-bisphosphate. ATP + D-glycero-beta-D-manno-Heptose 7-phosphate <=> ADP + D-glycero-beta-D-manno-Heptose 1,7-bisphosphate (R05646, EC 2.7.1.167). Catalysed by D-beta-D-heptose 7-phosphate kinase / D-beta-D-heptose 1-phosphate adenosyltransferase: Dalk_2824.
3. D-glycero-beta-D-manno-Heptose 1,7-bisphosphate => D-glycero-beta-D-manno-Heptose 1-phosphate. D-glycero-beta-D-manno-Heptose 1,7-bisphosphate + H2O <=> D-glycero-beta-D-manno-Heptose 1-phosphate + Orthophosphate (R05647, EC 3.1.3.82). Catalysed by D-glycero-D-manno-heptose 1,7-bisphosphate phosphatase: Dalk_2876.
4. D-glycero-beta-D-manno-Heptose 1-phosphate => ADP-D-glycero-beta-D-manno-heptose. ATP + D-glycero-beta-D-manno-Heptose 1-phosphate <=> Diphosphate + ADP-D-glycero-beta-D-manno-heptose (R05644, EC 2.7.7.70). Catalysed by D-beta-D-heptose 7-phosphate kinase / D-beta-D-heptose 1-phosphate adenosyltransferase: Dalk_2824; D-glycero-beta-D-manno-heptose 1-phosphate adenylyltransferase: Dalk_1939.
5. ADP-D-glycero-beta-D-manno-heptose => ADP-L-glycero-beta-D-manno-heptose. Reaction R05176. No gene is listed for this step.

[GDP-DDmanHep biosynthesis, sedoheptulose-7P => GDP-DDmanHep (module M01028, partly present)]
1. Sedoheptulose 7-phosphate <=> D-glycero-alpha-D-manno-Heptose 7-phosphate (R09769, EC 5.3.1.28). Catalysed by D-sedoheptulose 7-phosphate isomerase: Dalk_1695, Dalk_4349.
2. D-glycero-alpha-D-manno-Heptose 7-phosphate => D-glycero-alpha-D-manno-Heptose 1,7-bisphosphate. D-glycero-alpha-D-manno-Heptose 7-phosphate + ATP <=> D-glycero-alpha-D-manno-Heptose 1,7-bisphosphate + ADP (R09770, EC 2.7.1.168). Catalysed by D-glycero-alpha-D-manno-heptose-7-phosphate kinase: Dalk_0045, Dalk_1697.
3. D-glycero-alpha-D-manno-Heptose 1,7-bisphosphate => D-glycero-alpha-D-manno-Heptose 1-phosphate. D-glycero-alpha-D-manno-Heptose 1,7-bisphosphate + H2O <=> D-glycero-alpha-D-manno-Heptose 1-phosphate + Orthophosphate (R09771, EC 3.1.3.83). Catalysed by D-glycero-D-manno-heptose 1,7-bisphosphate phosphatase: Dalk_2876.
4. D-glycero-alpha-D-manno-Heptose 1-phosphate => GDP-D-glycero-alpha-D-manno-heptose. Reaction R09772. No gene is listed for this step.

[Further reactions]
  UDP-N-acetyl-alpha-D-glucosamine => UDP-2-acetamido-2,6-dideoxy-beta-L-arabino-hexos-4-ulose. UDP-N-acetyl-alpha-D-glucosamine <=> UDP-2-acetamido-2,6-dideoxy-beta-L-arabino-hexos-4-ulose + H2O (R09697, EC 4.2.1.115). Catalysed by UDP-N-acetylglucosamine 4,6-dehydratase: Dalk_0626.
  UDP-glucose => UDP-glucuronate. UDP-glucose + H2O + 2 NAD+ <=> UDP-glucuronate + 2 NADH + 2 H+ (R00286, EC 1.1.1.22). Catalysed by UDPglucose 6-dehydrogenase: Dalk_1701.
  UDP-N-acetyl-2-amino-2-deoxy-D-glucuronate => UDP-2-acetamido-2-deoxy-alpha-D-ribo-hex-3-uluronate. UDP-N-acetyl-2-amino-2-deoxy-D-glucuronate + NAD+ <=> UDP-2-acetamido-2-deoxy-alpha-D-ribo-hex-3-uluronate + NADH + H+ (R10140, EC 1.1.1.335). Catalysed by UDP-N-acetyl-2-amino-2-deoxyglucuronate dehydrogenase: Dalk_1674.
  UDP-2-acetamido-2-deoxy-alpha-D-ribo-hex-3-uluronate => UDP-2-acetamido-3-amino-2,3-dideoxy-alpha-D-glucuronate. UDP-2-acetamido-2-deoxy-alpha-D-ribo-hex-3-uluronate + L-Glutamate <=> UDP-2-acetamido-3-amino-2,3-dideoxy-alpha-D-glucuronate + 2-Oxoglutarate (R10141, EC 2.6.1.98). Catalysed by UDP-2-acetamido-2-deoxy-ribo-hexuluronate aminotransferase: Dalk_5095.
  UDP-N-acetyl-alpha-D-glucosamine <=> UDP-N-acetyl-D-mannosamine (R00420, EC 5.1.3.14). Catalysed by UDP-N-acetylglucosamine 2-epimerase (non-hydrolysing): Dalk_1333.
  D-Mannose 1-phosphate <=> GDP-mannose. GTP + D-Mannose 1-phosphate <=> Diphosphate + GDP-mannose (R00885, EC 2.7.7.13). Catalysed by mannose-1-phosphate guanylyltransferase: Dalk_1490.
  N-Acetyl-alpha-D-glucosamine 1-phosphate => UDP-N-acetyl-alpha-D-glucosamine. UTP + N-Acetyl-alpha-D-glucosamine 1-phosphate <=> Diphosphate + UDP-N-acetyl-alpha-D-glucosamine (R00416, EC 2.7.7.23). Catalysed by bifunctional UDP-N-acetylglucosamine pyrophosphorylase / glucosamine-1-phosphate N-acetyltransferase: Dalk_0131.

[Modules complete in this genome]
  CMP-KDO biosynthesis, ribulose-5P => CMP-KDO (M00063)
  dTDP-L-Rha biosynthesis, Glc-1P => dTDP-L-Rha (M00793)
